Organism: Dioscorea dumetorum
Source: MapMan bin assignment (PLAZA 5.0)

Plus-end-tracking protein (4):
DDU049G0361, DDU002G0657, DDU316G0037, DDU274G0522

Kinesin-12-regulating protein kinase (1):
DDU524G0178

Protein kinase (2):
DDU524G0506, DDU419G0008

Motor protein (1):
DDU088G0070

Protein (2):
DDU102G0039 DDU643G0123

Protein (3):
DDU775G0102, DDU473G0195, DDU888G0034

Integrity regulator (5):
DDU389G0076, DDU271G0016, DDU693G0627, DDU274G0110, DDU526G0065

MapMan bin: Cell cycle organisation > cytokinesis > phragmoplast microtubule organization
Identifier: 13.4.3
Parent bin: Cell cycle organisation > cytokinesis
Child terms with annotated genes: Cell cycle organisation > cytokinesis > phragmoplast microtubule organization > microtubule plus-end-tracking protein (EB1) (4); Cell cycle organisation > cytokinesis > phragmoplast microtubule organization > Kinesin-12-regulating protein kinase (TIO) (1); Cell cycle organisation > cytokinesis > phragmoplast microtubule organization > protein kinase (RUK) (2); Cell cycle organisation > cytokinesis > phragmoplast microtubule organization > microtubule-based motor protein (Kinesin-10) (1); Cell cycle organisation > cytokinesis > phragmoplast microtubule organization > microtubule-associated protein (MAP65-3) (2); Cell cycle organisation > cytokinesis > phragmoplast microtubule organization > microtubule-associated protein (MAP65-2) (3); Cell cycle organisation > cytokinesis > phragmoplast microtubule organization > phragmoplast integrity regulator (Kinesin-12) (5)
